Pyridoxal 5'-phosphate biosynthesis

Organism: Helianthus annuus
Source: Plant Reactome R-HAN-1119594; GO: pyridoxal 5'-phosphate biosynthetic process (GO:0042823)

Inferred computationally, by protein orthology, from the curated rice pathway; names of forms and residue numbers follow that pathway's proteins.

Parent pathway: Cofactor biosyntheses

Steps (the source gives no order):

Reaction 1: 1-deoxy-D-xylulose-5-phosphate synthase
Inputs: D-glyceraldehyde-3-phosphate + PYR
Outputs: 1-deoxy-D-xylulose 5-phosphate + CO2
Location: cytosol
Enzyme or catalyst: 1-deoxy-D-xylulose-5-phosphate synthase, 1-deoxy-D-xylulose-5-phosphate synthase activity (EC 2.2.1.7)
Where:
  D-glyceraldehyde-3-phosphate = glyceraldehyde 3-phosphate
  PYR = pyruvate
  1-deoxy-D-xylulose-5-phosphate synthase = any of LOC110929958, LOC110885797
Leads on, in another pathway, to: 2-C-methyl-D-erythritol-4-phosphate+NADP+->1-deoxy-D-xylulose 5-phosphate+NADPH (in Methylerythritol phosphate pathway)

Reaction 2: pyridoxal 5'-phosphate synthase
Inputs: PDXP + O2
Outputs: H2O2 + PXLP
Location: cytosol
Enzyme or catalyst: pyridoxal 5'-phosphate synthase, pyridoxamine phosphate oxidase activity (EC 1.4.3.5)
Where:
  PDXP = pyridoxine 5'-phosphate
  PXLP = pyridoxal 5'-phosphate(2-)
  pyridoxal 5'-phosphate synthase = any of LOC110918150, Homologues of pyridoxamine 5'-phosphate oxidase family protein (LOC_OS02G05500.1), LOC110920772
  Homologues of pyridoxamine 5'-phosphate oxidase family protein (LOC_OS02G05500.1) = any of LOC110909048, LOC110886361

Participating genes (6): LOC110885797, LOC110886361, LOC110909048, LOC110918150, LOC110920772, LOC110929958